Organism: Limnobacter SAORIC-580, genome GCF_013004065.1 (Betaproteobacteria); 8 of 12 orthologous groups of one pathway present.

- AtpA, FoF1-type ATP synthase, alpha subunit (COG0056; EC 7.1.2.2): HKT17_RS15335 (WP_008247088.1, 513 aa)
- AtpD, FoF1-type ATP synthase, beta subunit (COG0055; EC 7.1.2.2): HKT17_RS15325 (WP_171101272.1, 463 aa)
- AtpG, FoF1-type ATP synthase, gamma subunit (COG0224; EC 7.1.2.2): HKT17_RS15330 (WP_105027745.1, 289 aa)
- AtpH, FoF1-type ATP synthase, delta subunit (COG0712; EC 7.1.2.2): HKT17_RS15340 (WP_105027746.1, 177 aa)
- AtpC, FoF1-type ATP synthase, epsilon subunit (COG0355; EC 7.1.2.2): HKT17_RS15320 (WP_105027744.1, 139 aa)
- AtpB, FoF1-type ATP synthase, membrane subunit a (COG0356; EC 7.1.2.2): HKT17_RS15355 (WP_105027748.1, 286 aa)
- AtpF, FoF1-type ATP synthase, membrane subunit b or b' (COG0711; EC 7.1.2.2): HKT17_RS15345 (WP_105027747.1, 156 aa)
- AtpE, FoF1-type ATP synthase, membrane subunit c/Archaeal/vacuolar-type H+-ATPase, subunit K (COG0636; EC 7.1.2.2): HKT17_RS15350 (WP_008247085.1, 80 aa)
Not found in this genome: AtpI (COG3312), AtpZ (COG5336), Atp1 (COG5756), AtpR (COG5757)

Pathway or system: FoF1-type ATP synthase.
